Lyases: phosphorus-oxygen lyases (EC 4.6) in the metabolic network rhea_ARATH of Arabidopsis thaliana (Mouse-ear cress)

- cyclic pyranopterin monophosphate synthase: (8S)-3',8-cyclo-7,8-dihydroguanosine 5'-triphosphate <=> cyclic pyranopterin phosphate + diphosphate [generic compartment 1]. Genes: CNX3. EC 4.6.1.17
- 2-C-methyl-D-erythritol 2,4-cyclodiphosphate synthase: CMP + 2-C-methyl-D-erythritol 2,4-cyclic diphosphate <=> 4-CDP-2-C-methyl-D-erythritol 2-phosphate [generic compartment 1]. Genes: ISPF. EC 4.6.1.12
- guanylate cyclase: GTP <=> diphosphate + 3',5'-cyclic GMP [generic compartment 1]. Genes: PSKR1 or GC1. EC 4.6.1.2
- ribonuclease T2: a 3'-end 3'-phospho-ribonucleotide-RNA + a 5'-end dephospho-ribonucleoside-RNA <=> a ribonucleotidyl-ribonucleotide-RNA + H2O [generic compartment 1]. Genes: RNS1 or RNS2 or RNS3. EC 4.6.1.19
